DTDP-L-rhamnose biosynthesis in Corynebacterium tuscaniense

Class: Carbohydrate biosynthesis. Proteins placed by automatic annotation (unreviewed entries).

Other members. Genes: CJ203_10490 (A0A2N6T2M5)
